Cell cycle organisation > germline development > embryogenesis > E3 ubiquitin protein ligase (RHF)
Brassica oleracea, MapMan bin assignment (PLAZA 5.0)

Identifier: 13.7.4.4
Parent bin: Cell cycle organisation > germline development > embryogenesis

Genes assigned to this bin (5):
BolC2t07132H BolC3t13682H BolC3t19947H BolC8t51867H BolC9t58332H
